5-oxo-L-proline metabolism

Organism: Bifidobacterium breve 689b
Source: Bifidobacterium_breve_689b_PGDB PathoLogic 1.0 (computationally predicted pathway/genome database)

Identifier: PWY-7942
Synonyms: L-pyroglutamate metabolism
Pathway class: Protein Modification
Evidence: computational

Reaction steps:
1. a [protein] with an N-terminal L-glutamate => a [protein] with an N-terminal 5-oxo-L-proline + H2O (RXN-19146; spontaneous)
2. a [protein] with an N-terminal L-glutamine => a [protein] with an N-terminal 5-oxo-L-proline + ammonium (EC 2.3.2.5; RXN-19145; spontaneous)
3. a [protein] with an N-terminal 5-oxo-L-proline + H2O => 5-oxo-L-proline + a peptide (EC 3.4.19.3; PYROGLUTAMYL-PEPTIDASE-I-RXN)
   enzyme: Pyrrolidone-carboxylate peptidase, encoded by pcp (KFKCNJGC_01764)
   follows step 1
4. γ-L-glutamyl 5-phosphate => 5-oxo-L-proline + phosphate + H+ (RXN-19022; spontaneous)
5. glutathione => L-cysteinylglycine + 5-oxo-L-proline (EC 4.3.2.7; RXN-19024)
   no enzyme is linked to this step in the database
6. 5-oxo-L-proline + 2 H2O + ATP => H+ + L-glutamate + phosphate + ADP (EC 3.5.2.9; 5-OXOPROLINASE-ATP-HYDROLYSING-RXN)
   no enzyme is linked to this step in the database
   follows step 4, 3

Genes (1): pcp
